Xylene degradation in Carnobacterium sp. (strain 17-4)
Subsystem of Path2Models BMID000000140519, a genome-scale metabolic model of Carnobacterium sp. (strain 17-4). It holds 6 reactions and 5 genes.
The model assigns no subsystems; reactions are grouped by the KEGG pathway of their KEGG reaction, so a group may be only a fragment of its pathway. Arrows are two-way because the pipeline did not curate directions.

1. acetaldehyde:NAD+ oxidoreductase (CoA-acetylating), EC 1.2.1.10
   H(+) + NADH(2-) + acetyl-CoA(4-) <-> CoA + acetaldehyde + NAD(+)  (intracellular)
   Genes: CAR_c06980 or MetaCyc_GHHT_1921_MONOMER
   KEGG R00228

2. 2-Hydroxy-5-methyl-cis,cis-muconate 2-Oxo-5-methyl-cis-muconate isomerase, EC 5.3.2.-
   2-Hydroxy-5-methyl-cis,cis-muconate <-> 5-methyl-2-oxo-3-hexene-1,6-dioate  (intracellular)
   Genes: CAR_c02760
   KEGG R05389

3. R05297, EC 4.2.1.132, 4.2.1.80
   2-Hydroxy-cis-hex-2,4-dienoate + H2O <-> 4-hydroxy-2-oxohexanoate  (intracellular)
   Genes: MetaCyc_GHHT_2083_MONOMER
   KEGG R05297, R05864

4. R05298, EC 4.1.3.-, 4.1.3.39
   pyruvate + propanal <-> 4-hydroxy-2-oxohexanoate  (intracellular)
   KEGG R05298

5. 4-Methylcatechol:oxygen 2,3-oxidoreductase(decyclizing), EC 1.13.11.2
   H(+) + 2-Hydroxy-5-methyl-cis,cis-muconic semialdehyde <-> dioxygen + 4-methylcatechol  (intracellular)
   Genes: MetaCyc_GHHT_1713_MONOMER
   KEGG R05295

6. 3-Methylcatechol:oxygen 2,3-oxidoreductase(decyclizing), EC 1.13.11.-, 1.13.11.2
   H(+) + 2-Hydroxy-6-keto-2,4-heptadienoate <-> 3-methylcatechol + dioxygen  (intracellular)
   Genes: MetaCyc_GHHT_1713_MONOMER
   KEGG R04089

Genes: CAR_c06980, MetaCyc_GHHT_1921_MONOMER, CAR_c02760, MetaCyc_GHHT_2083_MONOMER, MetaCyc_GHHT_1713_MONOMER